Cell cycle - Caulobacter - Algicella marina
KEGG pathway amaq04112
Organism: Algicella marina (Prokaryotes > Bacteria > Alphaproteobacteria > Algicella)
The steps and any description are KEGG's general ones. This genome's genes are matched to them by orthology.
Class: Cellular Processes > Cell growth and death

## Interactions and regulation (reference wiring, genes placed by orthology)
- Key: -> activation, -| inhibition, => induced expression, =| repressed expression, --- binding, -+- dissociation, ..> indirect effect, -/- lost interaction, ... state change.
- dnaA => GO499_17010 [dnaB]
- GO499_06830 [lon] -| GO499_16345 [ccrM]
- the complex of GO499_00195 [clpP]/GO499_05490 [clpP] + clpX -| GO499_04540 [ctrA]
- GO499_04540 [ctrA] => GO499_02065 [ftsQ]; ftsZ; ftsA; ftsW; GO499_02035 [murG]; GO499_16345 [ccrM]; GO499_19610 [flp]

## Genes
- GO499_06830: endopeptidase La [K01338; EC 3.4.21.53]
- GO499_00195: ATP-dependent Clp protease proteolytic subunit [K01358; EC 3.4.21.92]
- GO499_05490: ATP-dependent Clp protease proteolytic subunit [K01358; EC 3.4.21.92]
- dnaA (GO499_16390): chromosomal replication initiator protein DnaA [K02313]
- GO499_17010: replicative DNA helicase [K02314; EC 5.6.2.3]
- GO499_02035: UDP-N-acetylglucosamine--N-acetylmuramyl-(pentapeptide) pyrophosphoryl-undecaprenol N-acetylglucosamine transferase [K02563; EC 2.4.1.227]
- GO499_19610: hypothetical protein [K02651]
- ftsZ (GO499_02075): cell division protein FtsZ [K03531]
- clpX (GO499_05500): ATP-dependent Clp protease ATP-binding subunit ClpX [K03544]
- ftsW (GO499_02030): putative lipid II flippase FtsW [K03588; EC 2.4.99.28]
- GO499_02065: cell division protein FtsQ [K03589]
- ftsA (GO499_02070): cell division protein FtsA [K03590]
- rseP (GO499_05670): RIP metalloprotease RseP [K11749; EC 3.4.24.-]
- GO499_16345: site-specific DNA-methyltransferase [K13581; EC 2.1.1.72]
- GO499_04540: response regulator [K13584]
- GO499_06495: response regulator [K13587; EC 2.7.13.3]
